A KEGG organism pathway
Organism: Anopheles maculipalpis (Eukaryotes > Animals > Insects > Diptera)
Projected from a reference pathway through KEGG orthologs, so not all of it need apply to this organism.
Only part of this genome's gene assignments is listed here.

Reaction sequence 1 (genes listed for only part of it)
1) D-Glucose 1-phosphate => UDP-glucose. UTP + D-Glucose 1-phosphate <=> Diphosphate + UDP-glucose (R00289, EC 2.7.7.9). Catalysed by UTP--glucose-1-phosphate uridylyltransferase: UGP (126557651).
2) UDP-glucose => UDP-glucuronate. UDP-glucose + H2O + 2 NAD+ <=> UDP-glucuronate + 2 NADH + 2 H+ (R00286, EC 1.1.1.22). Catalysed by UDPglucose 6-dehydrogenase: sgl (126561961).
3) UDP-glucuronate <=> beta-D-Glucuronoside. UDP-glucuronate + ROH <=> UDP + beta-D-Glucuronoside (R01383, EC 2.4.1.17). Catalysed by glucuronosyltransferase: 126557667, 126557721, 126557749, 126560462, 126560974, 126561167, 126562028, 126562057, 126562058, 126562068, 126564481, 126564511, 126565976, 126567565, 126568129.
4) beta-D-Glucuronoside => D-Glucuronate. H2O + beta-D-Glucuronoside <=> D-Glucuronate + Alcohol (R01478, EC 3.2.1.31). Catalysed by beta-glucuronidase: 126555959.
5) D-Glucuronate <=> L-Gulonate. L-Gulonate + NADP+ <=> D-Glucuronate + NADPH + H+ (R01481, EC 1.1.1.2). Catalysed by alcohol dehydrogenase (NADP+): 126558580.
6) L-Gulonate <=> L-Gulono-1,4-lactone. L-Gulono-1,4-lactone + H2O <=> L-Gulonate (R02933, EC 3.1.1.17). Catalysed by gluconolactonase: 126558412, 126565098, 126565099.
7) L-Gulono-1,4-lactone => Ascorbate. Reaction R03184 then R00647 or R10053.

Further reactions
myo-Inositol => D-Glucuronate. myo-Inositol + Oxygen <=> D-Glucuronate + H2O (R01184, EC 1.13.99.1). Catalysed by inositol oxygenase: 126558687.
UDP-glucuronate => D-Glucuronate. UDP-glucuronate + H2O <=> UDP + D-Glucuronate (R08615, EC 2.4.1.17). Catalysed by glucuronosyltransferase: 126557667, 126557721, 126557749, 126560462, 126560974, 126561167, 126562028, 126562057, 126562058, 126562068, 126564481, 126564511, 126565976, 126567565, 126568129.
D-Glucuronolactone <=> D-Glucarate. D-Glucuronolactone + NAD+ + 2 H2O <=> D-Glucarate + NADH + H+ (R02957, EC 1.2.1.3). Catalysed by aldehyde dehydrogenase (NAD+): Aldh (126557768), 126557866, 126565151; aldehyde dehydrogenase family 7 member A1: Aldh7A1 (126557019).
2,5-Dioxopentanoate <=> 2-Oxoglutarate. 2,5-Dioxopentanoate + NADP+ + H2O <=> 2-Oxoglutarate + NADPH + H+ (R00264, EC 1.2.1.3). Catalysed by aldehyde dehydrogenase (NAD+): Aldh, 126557866, 126565151.

The pathway described above: Ascorbate and aldarate metabolism - Anopheles maculipalpis
KEGG pathway amap00053
Class: Metabolism > Carbohydrate metabolism
